Organism: Streptococcus cuniculipharyngis. Proteins placed by automatic annotation (unreviewed entries).

Sub-pathway: S-adenosyl-L-methionine from L-methionine
Step 1 of 1: methionine adenosyltransferase (EC 2.5.1.6). Genes: metK (FRX57_00330, A0A5C5SF18)
  L-methionine + ATP + H2O = S-adenosyl-L-methionine + phosphate + diphosphate [RHEA:21080]

Pathway: S-adenosyl-L-methionine biosynthesis (amino-acid biosynthesis) in Streptococcus cuniculipharyngis.
